Lipids in Pseudomonas fulva 12 X
Subsystem of EMBL GEMs Pseudomonas fulva 12 X, a genome-scale metabolic model of Pseudomonas fulva 12 X. It holds 3 reactions and 2 genes.
The model file names no subsystems; reactions are grouped by the subsystem or pathway that their identifiers have in BiGG, VMH, KEGG or MetaCyc, so a group may be only a fragment of its pathway.

reaction | equation | compartment | EC | gene rule | PMID
ACACT6r_1: Acetyl CoA C acyltransferase  dodecanoyl CoA | Acetyl-CoA + Dodecanoyl CoA n C120CoA ⇌ 3-Oxotetradecanoyl-CoA + Coenzyme A | cytosol | - | - | -
ACOAD20: Acyl CoA dehydrogenase  2 methylbutnoyl CoA | O2 + 2 2-Methylbutanoyl-CoA → 2 H2O + 2 Trans-2-Methylbut-2-enoyl-CoA | cytosol | 1.3.99.2 | WP_013791561.1 or WP_013791752.1 | -
ACOAD5_1: Acyl CoA dehydrogenase  dodecanoyl CoA | Nicotinamide adenine dinucleotide + Dodecanoyl CoA n C120CoA ⇌ H+ + Nicotinamide adenine dinucleotide - reduced + Trans Dodec 2 enoyl CoA | cytosol | - | WP_013791752.1 | -